Oxidative phosphorylation - Borrelia puertoricensis
KEGG pathway bpur00190
Organism: Borrelia puertoricensis (Prokaryotes > Bacteria > Spirochaetota > Borrelia)
Projected from a reference pathway through KEGG orthologs, so not all of it need apply to this organism.
Class: Metabolism > Energy metabolism

## Genes
- bpuSUM_000094: V-type ATP synthase subunit A [K02117; EC 7.1.2.2, 7.2.2.1]
- bpuSUM_000093: V-type ATP synthase subunit B [K02118]
- bpuSUM_000092: V-type ATP synthase subunit D [K02120]
- bpuSUM_000096: V-type ATP synthase subunit E [K02121]
- bpuSUM_000091: V-type ATP synthase subunit I [K02123]
- bpuSUM_000090: V-type ATP synthase subunit K [K02124]
